Organism: Tarenaya hassleriana
Source: MapMan bin assignment (PLAZA 5.0)

Genes assigned to this bin (1):
- THA.LOC104812273

MapMan bin: Amino acid metabolism > biosynthesis > pyruvate family > alanine > alanine aminotransferase
Identifier: 4.1.3.1.1
Parent bin: Amino acid metabolism > biosynthesis > pyruvate family > alanine
